Threonine biosynthesis in Devosia A16

Genome GCF_001402915.1 (Alphaproteobacteria); 2 of 3 orthologous groups present.

- SrkA, Homoserine kinase (COG2334; EC 2.7.1.39): APS40_RS03975 (WP_055049537.1, 244 aa), APS40_RS10525 (WP_055047001.1, 247 aa), APS40_RS19785 (WP_055048687.1, 324 aa), APS40_RS20700 (WP_055048847.1, 330 aa)
- ThrC, Threonine synthase (COG0498; EC 4.2.3.1): APS40_RS17275 (WP_055048234.1, 466 aa)
Not found in this genome: ThrB (COG0083)
